Organism: Oceaniradius stylonematis. Proteins placed by automatic annotation (unreviewed entries).

Sub-pathway: CDP-diacylglycerol from sn-glycerol 3-phosphate
Step 3 of 3: phosphatidate cytidylyltransferase (EC 2.7.7.41). Genes: DEM25_002245 (A0A3A8ARH1)
  a 1,2-diacyl-sn-glycero-3-phosphate + CTP + H(+) = a CDP-1,2-diacyl-sn-glycerol + diphosphate [RHEA:16229]

Pathway: CDP-diacylglycerol biosynthesis (phospholipid metabolism) in Oceaniradius stylonematis.
